Organism: Vanilla planifolia
Source: MapMan bin assignment (PLAZA 5.0)

Genes assigned to this bin (6):
HPP92_002590, HPP92_008981, HPP92_011023, HPP92_015683, HPP92_016666, HPP92_027869

MapMan bin: Multi-process regulation > Programmed Cell Death (PCD) system > PCD regulatory protein (LSD/LOL)
Identifier: 27.2.1
Parent bin: Multi-process regulation > Programmed Cell Death (PCD) system
